MapMan bin: RNA biosynthesis > RNA polymerase II-dependent transcription > transcription initiation > TATA box-binding protein (TBP) regulation > NC2 regulator heterodimer > component alpha
Species: Citrus clementina
Database: MapMan bin assignment (PLAZA 5.0)
Identifier: 15.3.3.6.1.1
Parent bin: RNA biosynthesis > RNA polymerase II-dependent transcription > transcription initiation > TATA box-binding protein (TBP) regulation > NC2 regulator heterodimer

Genes assigned to this bin (1):
- LOC18040484 (dr1-associated corepressor)
